Valine, leucine and isoleucine degradation in Saccharibacillus brassicae
Subsystem of 2583377.4 (emmamglass/ProbioticsAndWomensHealth), a genome-scale metabolic model of Saccharibacillus brassicae. It holds 17 reactions and 19 genes.
The model file names no subsystems; reactions are grouped by the subsystem or pathway that their identifiers have in BiGG, VMH, KEGG or MetaCyc, so a group may be only a fragment of its pathway.
Gene identifiers with a prefix, such as saca:FFV09_18815, appear to be sequence matches in KEGG and can belong to other species.

reaction | equation | compartment | EC | gene rule | PMID
3-Hydroxy-2-methylpropanoate:NAD+ oxidoreductase | (2R)-3-hydroxy-2-methylpropanoate + NAD <=> NADH + H+ + (2S)-2-methyl-3-oxopropanoate | cytosol | 1.1.1.31, 1.1.1.35 | saca:FFV09_18815 or rhj:HZY79_16025 or saca:FFV09_03910 or agg:C1N71_08175 or saca:FFV09_22200 | -
Methylmalonate-Semialdehyde Dehydrogenase (Acylating) | (2S)-2-methyl-3-oxopropanoate + NAD + CoA <=> NADH + CO2 + Propionyl-CoA | cytosol | 1.2.1.27 | amq:AMETH_3894 or saca:FFV09_05810 | -
(S)-Methylmalonate semialdehyde:NAD+ oxidoreductase | H2O + NAD + 3-Oxo-2-methylpropanoate <=> Methylmalonate + NADH + 2 H+ | cytosol | 1.2.1.3 | saca:FFV09_21510 or saca:FFV09_16685 or saca:FFV09_04990 | -
(S)-3-Hydroxyisobutyryl-CoA hydro-lyase | Methacrylyl-CoA + H2O <=> (S)-3-Hydroxyisobutyryl-CoA | cytosol | 4.2.1.17 | dex:HWD60_13890 | -
Enoyl-Coa Hydratase, 3-Hydroxyisovaleryl-Coa Forming | Dimethylacryloyl-CoA + H2O <=> 3-Hydroxyisovaleryl-CoA | cytosol | 4.2.1.17 | dex:HWD60_13890 | -
Unsaturated Acyl-Coa Hydratase | 2-methyl-3-hydroxy-butyryl-CoA <=> Tiglyl-CoA + H2O | cytosol | 4.2.1.17 | dex:HWD60_13890 | -
(2S,3S)-3-hydroxy-2-methylbutanoyl-CoA:NAD+ oxidoreductase | NAD + 2-methyl-3-hydroxy-butyryl-CoA <=> 2-Methylacetoacetyl-CoA + NADH + H+ | cytosol | 1.1.1.178, 1.1.1.35 | saca:FFV09_22200 | -
Valine Transaminase | 2-Oxoglutarate + L-Valine <=> L-Glutamate + 3-Methyl-2-oxobutanoate | cytosol | 2.6.1.42, 2.6.1.6 | saca:FFV09_11380 | -
Isoleucine Transaminase | L-Isoleucine + 2-Oxoglutarate <=> L-Glutamate + 3MOP | cytosol | 2.6.1.42 | saca:FFV09_11380 | -
BRANCHED-CHAINAMINOTRANSFERLEU-RXN | L-Leucine + 2-Oxoglutarate <=> L-Glutamate + 4MOP | cytosol | 2.6.1.42, 2.6.1.6, 2.6.1.67 | saca:FFV09_11380 | -
3-methyl-2-oxobutanoate dehydrogenase, 4-Methyl-2-oxopentanoate transforming | 4MOP + TPP + H+ <=> 3-Methyl-1-hydroxybutyl-TPP + CO2 | cytosol | 1.2.4.4 | phm:PSMK_10410 or saca:FFV09_01070 or sfc:Spiaf_2502 or saca:FFV09_01075 or sta:STHERM_c19760 | -
L-leucine:NAD+ oxidoreductase(deaminating) | L-Leucine + H2O + NAD <=> 4MOP + NADH + NH3 + H+ | cytosol | 1.4.1.9 | ase:ACPL_4325 | -
3-methyl-2-oxobutanoate dehydrogenase, 3-Methyl-2-oxopentanoate transforming | TPP + H+ + 3MOP <=> 2-Methyl-1-hydroxybutyl-TPP + CO2 | cytosol | 1.2.4.4 | phm:PSMK_10410 or saca:FFV09_01070 or sfc:Spiaf_2502 or saca:FFV09_01075 or sta:STHERM_c19760 | -
3-methyl-2-oxobutanoate dehydrogenase | TPP + H+ + 3-Methyl-2-oxobutanoate <=> CO2 + 2-Methyl-1-hydroxypropyl-TPP | cytosol | 1.2.4.4 | phm:PSMK_10410 or saca:FFV09_01070 or sfc:Spiaf_2502 or saca:FFV09_01075 or sta:STHERM_c19760 | -
3-methyl-2-oxobutanoate dehydrogenase, 2-Methyl-1-hydroxypropyl-ThPP transforming | 2-Methyl-1-hydroxypropyl-TPP + Lipoamide <=> TPP + S-(2-Methylpropionyl)-dihydrolipoamide | cytosol | 1.2.4.4 | phm:PSMK_10410 or saca:FFV09_01070 or sfc:Spiaf_2502 or saca:FFV09_01075 or sta:STHERM_c19760 | -
Dihydrolipoyllysine-Residue (2-Methylpropanoyl)Transferase, Isobutyryl-Coa Forming | CoA + S-(2-Methylpropionyl)-dihydrolipoamide <=> Isobutyryl-CoA + Dihydrolipoamide | cytosol | 2.3.1.168 | saca:FFV09_01065 | -
L-Valine:NAD+ oxidoreductase(deaminating) | H2O + NAD + L-Valine <=> NADH + NH3 + H+ + 3-Methyl-2-oxobutanoate | cytosol | 1.4.1.-, 1.4.1.23, 1.4.1.9 | ase:ACPL_4325 | -

Genes: amq:AMETH_3894, saca:FFV09_05810, saca:FFV09_18815, rhj:HZY79_16025, saca:FFV09_03910, agg:C1N71_08175, saca:FFV09_22200, saca:FFV09_21510, saca:FFV09_16685, saca:FFV09_04990, phm:PSMK_10410, saca:FFV09_01070, sfc:Spiaf_2502, saca:FFV09_01075, sta:STHERM_c19760, dex:HWD60_13890, saca:FFV09_01065, saca:FFV09_11380, ase:ACPL_4325